A KEGG organism pathway
Organism: Arvicanthis niloticus (African grass rat) (Eukaryotes > Animals > Mammals > Rodents)
Projected from a reference pathway through KEGG orthologs, so not all of it need apply to this organism.

## Reactions
* Sulfate <=> Adenylyl sulfate. ATP + Sulfate <=> Diphosphate + Adenylyl sulfate (R00529, EC 2.7.7.4). Catalysed by 3'-phosphoadenosine 5'-phosphosulfate synthase: Papss2 (117705925), Papss1 (117707104).
* Adenylyl sulfate => 3'-Phosphoadenylyl sulfate. ATP + Adenylyl sulfate <=> ADP + 3'-Phosphoadenylyl sulfate (R00509, EC 2.7.1.25). Catalysed by 3'-phosphoadenosine 5'-phosphosulfate synthase: Papss2, Papss1.
* 3'-Phosphoadenylyl sulfate => Adenylyl sulfate. 3'-Phosphoadenylyl sulfate + H2O <=> Adenylyl sulfate + Orthophosphate (R00508, EC 3.1.3.7). Catalysed by 3'(2'), 5'-bisphosphate nucleotidase: Bpnt1 (117716550); Golgi-resident PAP phosphatase: Bpnt2 (143438567).
* Sulfite => Sulfate. Sulfite + Oxygen + H2O <=> Sulfate + Hydrogen peroxide (R00533, EC 1.8.3.1). Catalysed by sulfite oxidase: Suox (143436379).
* Hydrogen sulfide => S-Sulfanylglutathione. Hydrogen sulfide + Glutathione + Quinone <=> S-Sulfanylglutathione + Hydroquinone (R11929, EC 1.8.5.8). Catalysed by eukaryotic sulfide quinone oxidoreductase: Sqor (117704667).
* S-Sulfanylglutathione => Sulfite. S-Sulfanylglutathione + Oxygen + H2O <=> Glutathione + Sulfite (R08678, EC 1.13.11.18). Catalysed by sulfur dioxygenase: Ethe1 (117724048).
* Methanethiol => Hydrogen sulfide. Methanethiol + Oxygen + H2O <=> Hydrogen sulfide + Formaldehyde + Hydrogen peroxide (R01851, EC 1.8.3.4). Catalysed by methanethiol oxidase: Selenbp1 (117707700).
* Thiosulfate => Sulfite. Thiosulfate + Cyanide ion <=> Sulfite + Thiocyanate (R01931, EC 2.8.1.1). Catalysed by thiosulfate/3-mercaptopyruvate sulfurtransferase: Mpst (117719028), Tst (117719029).

The pathway described above: Sulfur metabolism - Arvicanthis niloticus (African grass rat)
KEGG pathway anu00920
Class: Metabolism > Energy metabolism

Sulfur is an essential element for life and the metabolism of organic sulfur compounds plays an important role in the global sulfur cycle. Sulfur occurs in various oxidation states ranging from +6 in sulfate to -2 in sulfide (H2S). Sulfate reduction can occur in both an energy consuming assimilatory pathway and an energy producing dissimilatory pathway. The assimilatory pathway, which is found in a wide range of organisms, produces reduced sulfur compounds for the biosynthesis of S-containing amino acids and does not lead to direct excretion of sulfide. In the dissimilatory pathway, which is restricted to obligatory anaerobic bacterial and archaeal lineages, sulfate (or sulfur) is the terminal electron acceptor of the respiratory chain producing large quantities of inorganic sulfide. Both pathways start from the activation of sulfate by reaction with ATP to form adenylyl sulfate (APS). In the assimilatory pathway APS is converted to 3'-phosphoadenylyl sulfate (PAPS) and then reduced to sulfite, and sulfite is further reduced to sulfide by the assimilatory sulfite reductase. In the dissimilatory pathway APS is directly reduced to sulfite, and sulfite is further reduced to sulfide by the dissimilatory sulfite reductase. The capacity for oxidation of sulfur is quite widespread among bacteria and archaea, comprising phototrophs and chemolithoautotrophs. The SOX (sulfur-oxidation) system is a well-known sulfur oxidation pathway and is found in both photosynthetic and non-photosynthetic sulfur-oxidizing bacteria. Green sulfur bacteria and purple sulfur bacteria carry out anoxygenic photosynthesis with reduced sulfur compounds such as sulfide and elemental sulfur, as well as thiosulfate (in some species with the SOX system), as the electron donor for photoautotrophic growth. In some chemolithoautotrophic sulfur oxidizers (such as Thiobacillus denitrificans), it has been suggested that dissimilatory sulfur reduction enzymes operate in the reverse direction, forming a sulfur oxidation pathway from sulfite to APS and then to sulfate.
